Other types of O-glycan biosynthesis - Kazachstania africana
KEGG pathway kaf00514
Organism: Kazachstania africana (Eukaryotes > Fungi > Ascomycetes > Saccharomycetes)
Derived from the reference map by orthology, which does not show that the pathway is active here.
Class: Metabolism > Glycan biosynthesis and metabolism

[Reactions]
- Dolichyl phosphate D-mannose + [Protein]-L-serine <=> Dolichyl phosphate + G13027 (R07620, EC 2.4.1.109). Catalysed by dolichyl-phosphate-mannose-protein mannosyltransferase: KAFR0B00800 (KAFR_0B00800), KAFR0D01190 (KAFR_0D01190), KAFR0E04460 (KAFR_0E04460), KAFR0G01180 (KAFR_0G01180), KAFR0K00650 (KAFR_0K00650), KAFR0K02390 (KAFR_0K02390), KAFR0K02400 (KAFR_0K02400).
- GDP-D-mannose + G13027 <=> GDP + G10737 (R09300, EC 2.4.1.-). Catalysed by alpha 1,2-mannosyltransferase: KAFR0A01130 (KAFR_0A01130), KAFR0E02970 (KAFR_0E02970), KAFR0E03100 (KAFR_0E03100), KAFR0J01950 (KAFR_0J01950).
- GDP-D-mannose + G10737 <=> GDP + G10842 (R09301, EC 2.4.1.-). Catalysed by alpha 1,2-mannosyltransferase: KAFR0A01130, KAFR0E02970, KAFR0E03100, KAFR0J01950.
- GDP-D-mannose + G10842 <=> GDP + G10843 (R09302). Catalysed by alpha 1,3-mannosyltransferase: KAFR0K01260 (KAFR_0K01260); alpha 1,3-mannosyltransferase: KAFR0K01240 (KAFR_0K01240).
- GDP-D-mannose + G10843 <=> GDP + G11055 (R09303, EC 2.4.1.-). Catalysed by alpha 1,3-mannosyltransferase: KAFR0K01260; alpha 1,3-mannosyltransferase: KAFR0K01240.
